1445614.3 (emmamglass/ProbioticsAndWomensHealth): Chloroalkane and chloroalkene degradation
Organism: Actinotignum sanguinis
3 reactions and 8 genes.
The model file names no subsystems; reactions are grouped by the subsystem or pathway that their identifiers have in BiGG, VMH, KEGG or MetaCyc, so a group may be only a fragment of its pathway.
Gene identifiers with a prefix, such as asg:FB03_08365, appear to be sequence matches in KEGG and can belong to other species.

- cis-3-Chloro-2-propene-1-ol + NAD <-> cis-3-Chloroallyl aldehyde + NADH + H+ in the cytosol. cis-3-Chloro-2-propene-1-ol:NAD+ oxidoreductase (EC 1.1.1.1), encoded by asg:FB03_08365 or std:SPPN_10495 or asg:FB03_02890 or asg:FB03_05125 or asg:FB03_03950.
- 1,2-Ethanediol -> Ethylene oxide + H2O in the cytosol. ethylene oxide hydrolase (EC 3.3.2.10), encoded by tbh:Tbon_07320.
- Ethyne + H2O + ATP + H+ + Reducedferredoxin <-> Ethylene + ADP + Phosphate + Oxidizedferredoxin in the cytosol. Reduced Ferredoxin:Acetylene Oxidoreductase (Atp-Hydrolysing) (EC 1.18.6.1), encoded by slt:Slit_0881 or dku:Desku_2205.

Genes: asg:FB03_08365, std:SPPN_10495, asg:FB03_02890, asg:FB03_05125, asg:FB03_03950, tbh:Tbon_07320, slt:Slit_0881, dku:Desku_2205